MapMan bin: Lipid metabolism > sphingolipid biosynthesis > sphingobase hydroxylase (SBH)
Species: Vanilla planifolia
Database: MapMan bin assignment (PLAZA 5.0)
Identifier: 5.4.4
Parent bin: Lipid metabolism > sphingolipid biosynthesis

Genes assigned to this bin (4):
HPP92_016269, HPP92_016270, HPP92_016268, HPP92_027832
